# Caprolactam degradation - Sinorhizobium chiapasense
KEGG pathway schp00930
Organism: Sinorhizobium chiapasense (Prokaryotes > Bacteria > Alphaproteobacteria > Sinorhizobium)
Genes are placed on KEGG's reference pathway by orthology. The organism may not use every step.
Class: Metabolism > Xenobiotics biodegradation and metabolism

[Reactions]
- 5-Carboxy-2-pentenoyl-CoA => (3S)-3-Hydroxyadipyl-CoA. 5-Carboxy-2-pentenoyl-CoA + H2O <=> (3S)-3-Hydroxyadipyl-CoA (R06942, EC 4.2.1.17). Catalysed by enoyl-CoA hydratase: RB548_20605; 3-hydroxyacyl-CoA dehydrogenase / enoyl-CoA hydratase / 3-hydroxybutyryl-CoA epimerase: RB548_00835.
- (3S)-3-Hydroxyadipyl-CoA => 3-Oxoadipyl-CoA. (3S)-3-Hydroxyadipyl-CoA + NAD+ <=> 3-Oxoadipyl-CoA + NADH + H+ (R06941, EC 1.1.1.35). Catalysed by 3-hydroxyacyl-CoA dehydrogenase / enoyl-CoA hydratase / 3-hydroxybutyryl-CoA epimerase: RB548_00835.
